Galactose metabolism in Streptomyces yeochonensis CN732
Subsystem of EMBL GEMs Streptomyces yeochonensis CN732, a genome-scale metabolic model of Streptomyces yeochonensis CN732. It holds 3 reactions and 2 genes.
The model file names no subsystems; reactions are grouped by the subsystem or pathway that their identifiers have in BiGG, VMH, KEGG or MetaCyc, so a group may be only a fragment of its pathway.

1. Galactose 1 phosphate uridylyltransferase (GALT), EC 2.7.7.64
   Alpha-D-Galactose 1-phosphate + H+ + UTP <=> Diphosphate + UDPgalactose  (cytosol)
   Genes: WP_037910457.1

2. Beta-glucuronidase (tryptophanyl) (GLCAASE3)
   H2O + Tryptophanyl-beta-D-glucuronide => D-Glucuronate + H+ + L-Tryptophan  (cytosol)
   Genes: WP_037914317.1

3. Glucuronosyltransferase (tryptophanyl) (GLCURT)
   L-Tryptophan + UDP-D-glucuronate <=> UDP + Tryptophanyl-beta-D-glucuronide  (cytosol)

Genes: WP_037910457.1, WP_037914317.1